Pathway: Vancomycin resistance - Sulfobacillus acidophilus TPY
KEGG pathway say01502
Organism: Sulfobacillus acidophilus TPY (Prokaryotes > Bacteria > Clostridia > Sulfobacillus)
The steps and any description are KEGG's general ones. This genome's genes are matched to them by orthology.
Class: Human Diseases > Drug resistance: antimicrobial

[Genes]
* mraY (TPY_3477): UDP-N-acetylmuramyl pentapeptide phosphotransferase/UDP-N-acetylglucosamine-1-phosphate transferase [K01000; EC 2.7.8.13]
* alr (TPY_0933): alanine racemase [K01775; EC 5.1.1.1]
* ddl (TPY_0308): D-alanine--D-alanine ligase [K01921; EC 6.3.2.4]
* murF (TPY_3478): UDP-N-acetylmuramoyl-tripeptide--D-alanyl-D-alanine ligase [K01929; EC 6.3.2.10]
* murG (TPY_3475): undecaprenyldiphospho-Muramoylpentapeptide beta-N-acetylglucosaminyltransferase [K02563; EC 2.4.1.227]
